A KEGG organism pathway
Organism: Candidatus Protochlamydia naegleriophila (Prokaryotes > Bacteria > Chlamydiota > Protochlamydia)
Derived from the reference map by orthology, which does not show that the pathway is active here.

Reaction sequence 1
(1) Pimeloyl-[acyl-carrier protein] => 8-Amino-7-oxononanoate. Pimeloyl-[acyl-carrier protein] + L-Alanine <=> 8-Amino-7-oxononanoate + Acyl-carrier protein + CO2 (R10124, EC 2.3.1.47). Catalysed by 8-amino-7-oxononanoate synthase: bioF (PNK_1785).
(2) New starting compound: Pimeloyl-CoA => 8-Amino-7-oxononanoate. Pimeloyl-CoA + L-Alanine <=> 8-Amino-7-oxononanoate + CoA + CO2 (R03210, EC 2.3.1.47). Catalysed by 8-amino-7-oxononanoate synthase: bioF.
(3) 8-Amino-7-oxononanoate => 7,8-Diaminononanoate. S-Adenosyl-L-methionine + 8-Amino-7-oxononanoate <=> S-Adenosyl-4-methylthio-2-oxobutanoate + 7,8-Diaminononanoate (R03231, EC 2.6.1.62). Catalysed by adenosylmethionine---8-amino-7-oxononanoate aminotransferase: PNK_1783.
(4) 7,8-Diaminononanoate => Dethiobiotin. ATP + 7,8-Diaminononanoate + CO2 <=> ADP + Orthophosphate + Dethiobiotin (R03182, EC 6.3.3.3). Catalysed by dethiobiotin synthetase: bioD (PNK_1784).
(5) Dethiobiotin => Biotin. Dethiobiotin + Sulfur donor + 2 S-Adenosyl-L-methionine + 2 e- + 2 H+ <=> Biotin + 2 L-Methionine + 2 5'-Deoxyadenosine (R01078, EC 2.8.1.6). Catalysed by biotin synthase: bioB (PNK_1786).

Reaction sequence 2 (genes listed for only part of it)
(1) Malonyl-[acyl-carrier protein] => Malonyl-[acp] methyl ester. Reaction R09543. No gene is listed for this step.
(2) Malonyl-[acp] methyl ester => 3-Ketoglutaryl-[acp] methyl ester. Malonyl-[acp] methyl ester + Malonyl-[acyl-carrier protein] <=> 3-Ketoglutaryl-[acp] methyl ester + CO2 + Acyl-carrier protein (R10115, EC 2.3.1.179). Catalysed by 3-oxoacyl-[acyl-carrier-protein] synthase II: fabF (PNK_0641).
(3) 3-Ketoglutaryl-[acp] methyl ester => 3-Hydroxyglutaryl-[acp] methyl ester. 3-Ketoglutaryl-[acp] methyl ester + NADPH + H+ <=> 3-Hydroxyglutaryl-[acp] methyl ester + NADP+ (R10116, EC 1.1.1.100). Catalysed by 3-oxoacyl-[acyl-carrier protein] reductase: PNK_0711, fabg1 (PNK_0910), PNK_1870, fabg3 (PNK_2381).
(4) 3-Hydroxyglutaryl-[acp] methyl ester => Enoylglutaryl-[acp] methyl ester. 3-Hydroxyglutaryl-[acp] methyl ester <=> Enoylglutaryl-[acp] methyl ester + H2O (R10117, EC 4.2.1.59). Catalysed by 3-hydroxyacyl-[acyl-carrier-protein] dehydratase: fabZ (PNK_1970).
(5) Enoylglutaryl-[acp] methyl ester => Glutaryl-[acp] methyl ester. Enoylglutaryl-[acp] methyl ester + NADPH + H+ <=> Glutaryl-[acp] methyl ester + NADP+ (R10118, EC 1.3.1.10). Catalysed by enoyl-[acyl-carrier protein] reductase I: fabI (PNK_0716).
(6) Glutaryl-[acp] methyl ester => 3-Ketopimeloyl-[acp] methyl ester. Glutaryl-[acp] methyl ester + Malonyl-[acyl-carrier protein] <=> 3-Ketopimeloyl-[acp] methyl ester + CO2 + Acyl-carrier protein (R10119, EC 2.3.1.179). Catalysed by 3-oxoacyl-[acyl-carrier-protein] synthase II: fabF.
(7) 3-Ketopimeloyl-[acp] methyl ester => 3-Hydroxypimeloyl-[acp] methyl ester. 3-Ketopimeloyl-[acp] methyl ester + NADPH + H+ <=> 3-Hydroxypimeloyl-[acp] methyl ester + NADP+ (R10120, EC 1.1.1.100). Catalysed by 3-oxoacyl-[acyl-carrier protein] reductase: PNK_0711, fabg1, PNK_1870, fabg3.
(8) 3-Hydroxypimeloyl-[acp] methyl ester => Enoylpimeloyl-[acp] methyl ester. 3-Hydroxypimeloyl-[acp] methyl ester <=> Enoylpimeloyl-[acp] methyl ester + H2O (R10121, EC 4.2.1.59). Catalysed by 3-hydroxyacyl-[acyl-carrier-protein] dehydratase: fabZ.
(9) Enoylpimeloyl-[acp] methyl ester => Pimeloyl-[acyl-carrier protein] methyl ester. Enoylpimeloyl-[acp] methyl ester + NADPH + H+ <=> Pimeloyl-[acyl-carrier protein] methyl ester + NADP+ (R10122, EC 1.3.1.10). Catalysed by enoyl-[acyl-carrier protein] reductase I: fabI.
(10) Pimeloyl-[acyl-carrier protein] methyl ester => Pimeloyl-[acyl-carrier protein]. Reaction R09725. No gene is listed for this step.

Further reactions
  8-Amino-7-(carboxyamino)nonanoate => Dethiobiotin. 8-Amino-7-(carboxyamino)nonanoate + ATP <=> Dethiobiotin + ADP + Orthophosphate (R12934, EC 6.3.3.3). Catalysed by dethiobiotin synthetase: bioD.
  Biotin => Biotinyl-5'-AMP. ATP + Biotin <=> Diphosphate + Biotinyl-5'-AMP (R01074, EC 6.3.4.15). Catalysed by BirA family transcriptional regulator, biotin operon repressor / biotin---[acetyl-CoA-carboxylase] ligase: birA (PNK_0164).
  Biotinyl-5'-AMP => Holo-[carboxylase]. Biotinyl-5'-AMP + Apo-[carboxylase] <=> AMP + Holo-[carboxylase] (R05145, EC 6.3.4.15). Catalysed by BirA family transcriptional regulator, biotin operon repressor / biotin---[acetyl-CoA-carboxylase] ligase: birA.

Compounds on the reference map, across all species
L-Lysine; Urea; Biotin; 7,8-Diaminononanoate; Pimeloyl-CoA; 8-Amino-7-oxononanoate; Malonyl-[acyl-carrier protein]; Biotinyl-CoA; Dethiobiotin; Pimelate; Biocytin; Biotinyl-5'-AMP; Holo-[carboxylase]; Malonyl-[acp] methyl ester; Pimeloyl-[acyl-carrier protein]; Pimeloyl-[acyl-carrier protein] methyl ester; 3-Ketoglutaryl-[acp] methyl ester; 3-Hydroxyglutaryl-[acp] methyl ester; Enoylglutaryl-[acp] methyl ester; Glutaryl-[acp] methyl ester; 3-Ketopimeloyl-[acp] methyl ester; 3-Hydroxypimeloyl-[acp] methyl ester; Enoylpimeloyl-[acp] methyl ester; Bisnorbiotin; Tetranorbiotin; Biotin sulfoxide; Biotin sulfone; Long-chain acyl-[acyl-carrier protein]; 8-Amino-7-(carboxyamino)nonanoate

The pathway described above: Biotin metabolism - Candidatus Protochlamydia naegleriophila
KEGG pathway pnl00780
Class: Metabolism > Metabolism of cofactors and vitamins

Biotin (vitamin H or vitamin B7) is the essential cofactor of biotin-dependent carboxylases, such as pyruvate carboxylase and acetyl-CoA carboxylase. Mammals cannot synthesize biotin, while in bacteria, fungi, and plants it is synthesized from pimelate thioester through different pathways. In E. coli and many organisms, pimelate thioester is derived from malonyl-ACP. The pathway starts with the methylation to malonyl-ACP methyl ester, followed by the fatty acid chain elongation cycle to form pimeloyl-ACP methyl ester, which is then demethylated to form pimeloyl-ACP. Pimeloyl-ACP is converted to biotin through the final four steps in the biotin bicyclic ring assembly, which are conserved among biotin-producing organisms. In B. subtilis, biotin is derived from pimeloyl-ACP formed by oxidative cleavage of long-chain acyl-ACPs. Some bacteria synthesize biotin from pimeloyl-CoA derived from pimelate. Biotin is covalently attached to biotin-dependent carboxylase by biotin protein ligase, also known as holocarboxylase synthase in mammals, to form an active holocarboxylase. After degradation of the biotinylated carboxylase into biocytin, it is further degraded by biotinidase to release free biotin, which is recycled in holocarboxylase synthesis. Biotin is catabolized by beta-oxidation of the valeric acid side chain or oxidation of sulfur in the heterocyclic ring.

Modules complete in this genome
  Biotin biosynthesis, pimeloyl-ACP/CoA => biotin (M00123)

Related pathways
  Fatty acid biosynthesis; Lysine degradation
